Isopentenyl diphosphate biosynthesis via mevalonate pathway in Schistosoma bovis

Class: Isoprenoid biosynthesis. Proteins placed by automatic annotation (unreviewed entries).

Sub-pathway: isopentenyl diphosphate from (R)-mevalonate
Step 1 of 3: mevalonate kinase (EC 2.7.1.36). Genes: DC041_0012395 (A0A430QBW7)
  (R)-mevalonate + ATP = (R)-5-phosphomevalonate + ADP + H(+) [RHEA:17065]

Not placed at a step:
Other members. Genes: DC041_0007363 (A0A430QHG0)
